# D-Amino acid metabolism - Anaerohalosphaera lusitana
KEGG pathway alus00470
Organism: Anaerohalosphaera lusitana (Prokaryotes > Bacteria > Planctomycetota > Anaerohalosphaera)
Genes are placed on KEGG's reference pathway by orthology. The organism may not use every step.
Class: Metabolism > Metabolism of other amino acids

Reactions:
* D-Ornithine <=> 5-Amino-2-oxopentanoic acid. D-Ornithine + 2-Oxo acid <=> 5-Amino-2-oxopentanoic acid + D-Amino acid (R02459, EC 2.6.1.21). Catalysed by D-alanine transaminase: dat_2 (STSP2_02873).
* D-Arginine <=> 5-Guanidino-2-oxopentanoate. D-Arginine + 2-Oxo acid <=> 5-Guanidino-2-oxopentanoate + D-Amino acid (R02924, EC 2.6.1.21). Catalysed by D-alanine transaminase: dat_2.
* L-Alanine <=> D-Alanine (R00401, EC 5.1.1.1). Catalysed by alanine racemase: alr (STSP2_02182).
* D-Alanine <=> Pyruvate. D-Alanine + 2-Oxoglutarate <=> Pyruvate + D-Glutamate (R01148, EC 2.6.1.21). Catalysed by D-alanine transaminase: dat_2.
* D-Alanine => D-Alanyl-D-alanine. ATP + 2 D-Alanine <=> ADP + Orthophosphate + D-Alanyl-D-alanine (R01150, EC 6.3.2.4). Catalysed by D-alanine-D-alanine ligase: ddlB (STSP2_03409).
* D-Alanine <=> Pyruvate. D-Amino acid + Pyruvate <=> 2-Oxo acid + D-Alanine (R01344, EC 2.6.1.21). Catalysed by D-alanine transaminase: dat_2.
* D-Glutamine => D-Glutamate. D-Glutamine + H2O <=> D-Glutamate + Ammonia (R01579, EC 3.5.1.2). Catalysed by phosphoribosylformylglycinamidine synthase subunit PurQ / glutaminase: purQ (STSP2_02192).
* D-Glutamate => UDP-N-acetylmuramoyl-L-alanyl-D-glutamate. ATP + UDP-N-acetylmuramoyl-L-alanine + D-Glutamate <=> ADP + Orthophosphate + UDP-N-acetylmuramoyl-L-alanyl-D-glutamate (R02783, EC 6.3.2.9). Catalysed by UDP-N-acetylmuramoylalanine--D-glutamate ligase: murD (STSP2_00818).
* D-Phenylalanine <=> Phenylpyruvate. D-Phenylalanine + 2-Oxoglutarate <=> Phenylpyruvate + D-Glutamate (R01582, EC 2.6.1.21). Catalysed by D-alanine transaminase: dat_2.
* LL-2,6-Diaminoheptanedioate <=> meso-2,6-Diaminoheptanedioate (R02735, EC 5.1.1.7). Catalysed by diaminopimelate epimerase: dapF (STSP2_01570).
* meso-2,6-Diaminoheptanedioate => L-Lysine. meso-2,6-Diaminoheptanedioate <=> L-Lysine + CO2 (R00451, EC 4.1.1.20). Catalysed by diaminopimelate decarboxylase: lysA (STSP2_00686).
* D-Lysine => 6-Amino-2-oxohexanoate. D-Lysine + 2-Oxo acid <=> 6-Amino-2-oxohexanoate + D-Amino acid (R02851, EC 2.6.1.21). Catalysed by D-alanine transaminase: dat_2.
